# Coenzyme metabolism > tetrahydrofolate metabolism > tetrahydrofolate (THF) interconversions > 10-formyl-THF synthetase

Organism: Tripterygium wilfordii
Source: MapMan bin assignment (PLAZA 5.0)

Genes assigned to this bin (1):
- TWI60G1346

Identifier: 7.5.7.1
Parent bin: Coenzyme metabolism > tetrahydrofolate metabolism > tetrahydrofolate (THF) interconversions
